Organism: Lolium perenne
Source: MapMan bin assignment (PLAZA 5.0)

Nitrogen assimilation (45):
V3.Lp_chr1_0G10892, V3.Lp_chr1_0G10894, V3.Lp_chr1_0G11192, V3.Lp_chr1_0G5960, V3.Lp_chr2_0G18400, V3.Lp_chr2_0G18652, V3.Lp_chr2_0G2236, V3.Lp_chr2_0G23142, V3.Lp_chr3_0G12158, V3.Lp_chr3_0G14858, V3.Lp_chr3_0G15584, V3.Lp_chr3_0G16800, V3.Lp_chr3_0G7078, V3.Lp_chr4_0G10842, V3.Lp_chr4_0G18008, V3.Lp_chr4_0G28030, V3.Lp_chr4_0G29112, V3.Lp_chr4_0G29168, V3.Lp_chr4_0G29580, V3.Lp_chr4_0G29582, V3.Lp_chr4_0G3922, V3.Lp_chr4_0G6726, V3.Lp_chr5_0G252, V3.Lp_chr5_0G9500, V3.Lp_chr6_0G1000,
V3.Lp_chr6_0G1032, V3.Lp_chr6_0G1066, V3.Lp_chr6_0G1068, V3.Lp_chr6_0G10934, V3.Lp_chr6_0G10942, V3.Lp_chr6_0G10950, V3.Lp_chr6_0G15456, V3.Lp_chr6_0G16790, V3.Lp_chr6_0G17138, V3.Lp_chr6_0G18670, V3.Lp_chr6_0G7602, V3.Lp_chr6_0G892, V3.Lp_chr6_0G894, V3.Lp_chr6_0G904, V3.Lp_chr6_0G908, V3.Lp_chr6_0G982, V3.Lp_chr7_0.1G5092, V3.Lp_chr7_0.1G5118, V3.Lp_chr7_0.1G6694, V3.Lp_chr7_0.1G9592

Sulfur assimilation (7):
V3.Lp_chr4_0G24348, V3.Lp_chr2_0G6298, V3.Lp_chr4_0G5650, V3.Lp_chr2_0G1940, V3.Lp_chr7_0.1G4060, V3.Lp_chr1_0G16970, V3.Lp_chr2_0G8008

Phosphorus assimilation (34):
V3.Lp_chr1_0G17980, V3.Lp_chr1_0G5812, V3.Lp_chr2_0G10812, V3.Lp_chr2_0G1550, V3.Lp_chr2_0G1556, V3.Lp_chr2_0G24486, V3.Lp_chr2_0G5094, V3.Lp_chr3_0G14146, V3.Lp_chr3_0G5402, V3.Lp_chr3_0G8260, V3.Lp_chr4_0G17504, V3.Lp_chr4_0G17856, V3.Lp_chr4_0G21192, V3.Lp_chr4_0G2252, V3.Lp_chr4_0G26260, V3.Lp_chr4_0G26262, V3.Lp_chr4_0G26264, V3.Lp_chr4_0G26284, V3.Lp_chr4_0G27494, V3.Lp_chr4_0G3584, V3.Lp_chr4_0G8714, V3.Lp_chr5_0G12652, V3.Lp_chr5_0G18028, V3.Lp_chr5_0G3362, V3.Lp_chr6_0G20270,
V3.Lp_chr7_0.1G10882, V3.Lp_chr7_0.1G1994, V3.Lp_chr7_0.1G3158, V3.Lp_chr7_0.1G3286, V3.Lp_chr7_0.1G4760, V3.Lp_chr7_0.1G662, V3.Lp_chr7_0.1G8106, V3.Lp_scaffold_356G10, V3.Lp_scaffold_356G2

Metal homeostasis (74):
V3.Lp_chr1_0G10586, V3.Lp_chr1_0G18802, V3.Lp_chr1_0G5966, V3.Lp_chr1_0G6034, V3.Lp_chr1_0G9596, V3.Lp_chr2_0G11380, V3.Lp_chr2_0G14542, V3.Lp_chr2_0G14552, V3.Lp_chr2_0G14832, V3.Lp_chr2_0G14834, V3.Lp_chr2_0G15308, V3.Lp_chr2_0G16044, V3.Lp_chr2_0G16290, V3.Lp_chr2_0G16294, V3.Lp_chr2_0G16508, V3.Lp_chr2_0G18118, V3.Lp_chr2_0G18122, V3.Lp_chr2_0G18142, V3.Lp_chr2_0G18608, V3.Lp_chr2_0G18610, V3.Lp_chr2_0G18612, V3.Lp_chr2_0G192, V3.Lp_chr2_0G19666, V3.Lp_chr2_0G20016, V3.Lp_chr2_0G20526,
V3.Lp_chr2_0G2382, V3.Lp_chr2_0G24232, V3.Lp_chr2_0G372, V3.Lp_chr2_0G7366, V3.Lp_chr3_0G15026, V3.Lp_chr3_0G17094, V3.Lp_chr3_0G18104, V3.Lp_chr3_0G22392, V3.Lp_chr3_0G24364, V3.Lp_chr3_0G24494, V3.Lp_chr3_0G24496, V3.Lp_chr3_0G9140, V3.Lp_chr4_0G13282, V3.Lp_chr4_0G14930, V3.Lp_chr4_0G18830, V3.Lp_chr4_0G21974, V3.Lp_chr4_0G23712, V3.Lp_chr4_0G24010, V3.Lp_chr4_0G29692, V3.Lp_chr4_0G6410, V3.Lp_chr4_0G8258, V3.Lp_chr4_0G8286, V3.Lp_chr5_0G110, V3.Lp_chr5_0G12478, V3.Lp_chr5_0G13566,
V3.Lp_chr5_0G2864, V3.Lp_chr5_0G7690, V3.Lp_chr5_0G8288, V3.Lp_chr5_0G8316, V3.Lp_chr5_0G9004, V3.Lp_chr6_0G1040, V3.Lp_chr6_0G1052, V3.Lp_chr6_0G12176, V3.Lp_chr6_0G12640, V3.Lp_chr6_0G13216, V3.Lp_chr6_0G17980, V3.Lp_chr6_0G19802, V3.Lp_chr6_0G2350, V3.Lp_chr6_0G2356, V3.Lp_chr6_0G2364, V3.Lp_chr6_0G5736, V3.Lp_chr7_0.1G12192, V3.Lp_chr7_0.1G1364, V3.Lp_chr7_0.1G4832, V3.Lp_chr7_0.1G676, V3.Lp_chr7_0.1G7482, V3.Lp_chr7_0.1G9414, V3.Lp_chr7_0.1G9416, V3.Lp_scaffold_5733G4

MapMan bin: Nutrient uptake
Identifier: 25
Child terms with annotated genes: Nutrient uptake > nitrogen assimilation (45); Nutrient uptake > sulfur assimilation (7); Nutrient uptake > phosphorus assimilation (34); Nutrient uptake > metal homeostasis (74)
